One subsystem of AGORA2 Lactococcus raffinolactis 4877, a genome-scale metabolic model of Lactococcus raffinolactis 4877, version 2.01: 11 reactions and 15 genes.
Reactions are grouped by the subsystem they have in other AGORA2 strains.

- D-Erythrose 4-phosphate + H2O + Phosphoenolpyruvate => 2-Dehydro-3-deoxy-D-arabino-heptonate 7-phosphate + phosphate in the cytoplasm. 3-deoxy-D-arabino-heptulosonate 7-phosphate synthetase (EC 4.1.2.15), encoded by unknown genes and (g.25584.CDS.1001 or g.25584.CDS.1091).
- 2-Dehydro-3-deoxy-D-arabino-heptonate 7-phosphate => 3-Dehydroquinate + phosphate in the cytoplasm. 3-dehydroquinate synthase (EC 4.2.3.4), encoded by g.25584.CDS.253.
- 3-Dehydroquinate => 3-Dehydroshikimate + H2O in the cytoplasm. 3-dehydroquinate dehydratase, irreversible (EC 4.2.1.10), encoded by g.25584.CDS.110.
- 3-Dehydroshikimate + H+ + NADPH <=> NADP+ + Shikimate in the cytoplasm. shikimate dehydrogenase (EC 1.1.1.25), encoded by g.25584.CDS.501.
- ATP + Shikimate => ADP + H+ + Shikimate 5-phosphate in the cytoplasm. shikimate kinase (EC 2.7.1.71), encoded by 1215915.3.2019_1.peg.
- Phosphoenolpyruvate + Shikimate 5-phosphate <=> 5-O-(1-Carboxyvinyl)-3-phosphoshikimate + phosphate in the cytoplasm. 3-phosphoshikimate 1-carboxyvinyltransferase (EC 2.5.1.19), encoded by 1215915.3.87.peg.
- 5-O-(1-Carboxyvinyl)-3-phosphoshikimate => chorismate + phosphate in the cytoplasm. chorismate synthase (EC 4.2.3.5), encoded by 1215915.3.91_9.peg.
- chorismate => Prephenate in the cytoplasm. chorismate mutase (EC 5.4.99.5), encoded by 1215915.3.2245_10.peg.
- L-Arogenate + Oxaloacetate <=> L-aspartate + Prephenate in the cytoplasm. L-arogenate:2-oxoglutarate aminotransferase (EC 2.6.1.57), encoded by 1215915.3.1690_21.peg or 1215915.3.1730_18.peg or 1215915.3.2293_21.peg or 1215915.3.283_20.peg or 1215915.3.463_21.peg.
- H+ + Prephenate => CO2 + H2O + keto-phenylpyruvate in the cytoplasm. prephenate dehydratase (EC 4.2.1.51), encoded by 1215915.3.2018_13.peg.
- 2-Oxoglutarate + L-phenylalanine <=> L-glutamate + keto-phenylpyruvate in the cytoplasm. Phenylalanine Transaminase (EC 2.6.1.1, 2.6.1.42, 2.6.1.5, 2.6.1.57, 2.6.1.58, 2.6.1.9), encoded by 1215915.3.1690_21.peg or 1215915.3.1730_18.peg or 1215915.3.2293_21.peg or 1215915.3.283_20.peg or 1215915.3.463_21.peg.

Subsystem: Phenylalanine metabolism